# RNA processing > RNA modification > tRNA maturation > A-to-I RNA editing > TAD2-TAD3 tRNA adenosine deaminase complex > component TAD2

Organism: Oryza sativa Japonica Group
Source: MapMan bin assignment (MapMan store resource 541)

Genes assigned to this bin (1):
- LOC4332682 (tRNA-specific adenosine deaminase TAD2)

Identifier: 16.2.4.10.2.1
Parent bin: RNA processing > RNA modification > tRNA maturation > A-to-I RNA editing > TAD2-TAD3 tRNA adenosine deaminase complex
